MapMan bin: RNA processing > pre-mRNA splicing > spliceosome-associated non-snRNP MOS4-associated complex (MAC) > associated components > component SYF1/MAC9
Species: Brassica napus
Database: MapMan bin assignment (PLAZA 5.0)
Identifier: 16.2.5.2.5
Parent bin: RNA processing > pre-mRNA splicing > spliceosome-associated non-snRNP MOS4-associated complex (MAC) > associated components

Genes assigned to this bin (2):
- C02p57630
- A02p38300
